Organism: Meloidogyne hapla. Proteins placed by automatic annotation (unreviewed entries).

Sub-pathway: 7,8-dihydroneopterin triphosphate from GTP
Step 1 of 1: GTP cyclohydrolase I (EC 3.5.4.16). Genes: A0A1I8B872
  GTP + H2O = 7,8-dihydroneopterin 3'-triphosphate + formate + H(+) [RHEA:17473]

Pathway: 7,8-dihydroneopterin triphosphate biosynthesis (cofactor biosynthesis) in Meloidogyne hapla.
